Glycerolipid metabolism - Caprimulgus europaeus (Eurasian nightjar)
KEGG pathway ceur00561
Organism: Caprimulgus europaeus (Eurasian nightjar)
Genes are placed on KEGG's reference pathway by orthology. The organism may not use every step.
Only part of this genome's gene assignments is listed here.
Class: Metabolism > Lipid metabolism

Triacylglycerol biosynthesis (module M00089, partly present):
1. sn-Glycerol 3-phosphate => 1-Acyl-sn-glycerol 3-phosphate. Reaction R00851.
2. 1-Acyl-sn-glycerol 3-phosphate => Phosphatidate. Phosphatidate + CoA <=> 1-Acyl-sn-glycerol 3-phosphate + Acyl-CoA (R02241, EC 2.3.1.51). Catalysed by lysocardiolipin and lysophospholipid acyltransferase: LCLAT1 (306732314); lysophosphatidic acid acyltransferase / lysophosphatidylinositol acyltransferase: AGPAT3 (306721895), AGPAT4 (306728510); lysophosphatidiate acyltransferase: AGPAT5 (306732372).
3. Phosphatidate => 1,2-Diacyl-sn-glycerol. Phosphatidate + H2O <=> 1,2-Diacyl-sn-glycerol + Orthophosphate (R02239, EC 3.1.3.4). Catalysed by phospholipid phosphatase: PLPP3 (306723320), PLPP2 (306729827), PLPP1 (306731219); phosphatidate phosphatase LPIN: LPIN2 (306716935), LPIN3 (306726410), LPIN1 (306728885); diacylglycerol diphosphate phosphatase / phosphatidate phosphatase: PLPP4 (306719362), PLPP5 (306729948).
4. 1,2-Diacyl-sn-glycerol => Triacylglycerol. Triacylglycerol + CoA <=> 1,2-Diacyl-sn-glycerol + Acyl-CoA (R02251, EC 2.3.1.20). Catalysed by diacylglycerol O-acyltransferase 2: DGAT2 (306721046), LOC306724699 (306724699).

Acylglycerol degradation (module M00098, partly present):
1. Triacylglycerol => 1,2-Diacyl-sn-glycerol. Triacylglycerol + H2O <=> 1,2-Diacyl-sn-glycerol + Fatty acid (R02250, EC 3.1.1.3). Catalysed by bile salt-stimulated lipase: CEL (306727875); patatin-like phospholipase domain-containing protein 2: PNPLA2 (306725089); endothelial lipase: LIPG (306731626).
2. 1,2-Diacyl-sn-glycerol => 1-Acylglycerol. 1,2-Diacyl-sn-glycerol + H2O <=> 1-Acylglycerol + Fatty acid (R02687, EC 3.1.1.3). Catalysed by bile salt-stimulated lipase: CEL; patatin-like phospholipase domain-containing protein 2: PNPLA2; endothelial lipase: LIPG.
3. 1-Acylglycerol => Glycerol. Reaction R01351.

Further reactions:
- 1-Acylglycerol => 1,2-Diacyl-sn-glycerol. Acyl-CoA + 1-Acylglycerol <=> CoA + 1,2-Diacyl-sn-glycerol (R03755, EC 2.3.1.22). Catalysed by 2-acylglycerol O-acyltransferase 2: MOGAT2 (306721056); 2-acylglycerol O-acyltransferase 1: MOGAT1 (306721270); DGAT1/2-independent enzyme synthesizing storage lipids: LOC306716776 (306716776), LOC306716777 (306716777).
- 1,2-Diacyl-sn-glycerol => Phosphatidate. ATP + 1,2-Diacyl-sn-glycerol <=> ADP + Phosphatidate (R02240, EC 2.7.1.107). Catalysed by diacylglycerol kinase (ATP): DGKI (306718950), DGKB (306720515), DGKD (306721099), LOC306721971 (306721971), DGKZ (306722591), DGKK (306724860), DGKE (306727184), DGKA (306730563), DGKQ (306731442), DGKH (306732589).
- Digalactosyl-diacylglycerol => 1,2-Diacyl-3-beta-D-galactosyl-sn-glycerol. Digalactosyl-diacylglycerol + H2O <=> 1,2-Diacyl-3-beta-D-galactosyl-sn-glycerol + D-Galactose (R04470, EC 3.2.1.22). Catalysed by alpha-galactosidase: GLA (306724997).
- 1-Acylglycerol => 1,2-Diacyl-sn-glycerol. 2,3-Dehydroacyl-CoA + 1-Acylglycerol <=> CoA + 1,2-Diacyl-sn-glycerol (R03756, EC 2.3.1.22). Catalysed by 2-acylglycerol O-acyltransferase 2: MOGAT2; 2-acylglycerol O-acyltransferase 1: MOGAT1; DGAT1/2-independent enzyme synthesizing storage lipids: LOC306716776, LOC306716777.
- Glycerone => Glycerone phosphate. ATP + Glycerone <=> ADP + Glycerone phosphate (R01011, EC 2.7.1.29). Catalysed by triose/dihydroxyacetone kinase / FAD-AMP lyase (cyclizing): TKFC (306725170).
- Glycerol <=> D-Glyceraldehyde. Glycerol + NAD+ <=> D-Glyceraldehyde + NADH + H+ (R01036, EC 1.1.1.21). Catalysed by aldehyde reductase: LOC306718482 (306718482), LOC306718623 (306718623).
- D-Glyceraldehyde <=> D-Glycerate. D-Glyceraldehyde + NAD+ + H2O <=> D-Glycerate + NADH + H+ (R01752, EC 1.2.1.3). Catalysed by aldehyde dehydrogenase family 9 member A1: ALDH9A1 (306723655).
- Glycerol <=> D-Glyceraldehyde. Glycerol + NADP+ <=> D-Glyceraldehyde + NADPH + H+ (R01041, EC 1.1.1.2, 1.1.1.21). Catalysed by alcohol dehydrogenase (NADP+): AKR1A1 (306723431); aldehyde reductase: LOC306718482, LOC306718623.
